Vitamin B6 metabolism - Litorivicinus lipolyticus
KEGG pathway llp00750
Organism: Litorivicinus lipolyticus (Prokaryotes > Bacteria > other Gammaproteobacteria > Litorivicinus)
Derived from the reference map by orthology, which does not show that the pathway is active here.
Class: Metabolism > Metabolism of cofactors and vitamins

Pyridoxal phosphate biosynthesis, erythrose-4P => pyridoxal-P (module M00124, partly present):
Step 1: D-Erythrose 4-phosphate <=> 4-Phospho-D-erythronate. Reaction R01825. No gene is listed for this step.
Step 2: 4-Phospho-D-erythronate <=> 2-Oxo-3-hydroxy-4-phosphobutanoate. 4-Phospho-D-erythronate + NAD+ <=> 2-Oxo-3-hydroxy-4-phosphobutanoate + NADH + H+ (R04210, EC 1.1.1.290). Catalysed by erythronate-4-phosphate dehydrogenase: GH975_08930.
Step 3: 2-Oxo-3-hydroxy-4-phosphobutanoate <=> O-Phospho-4-hydroxy-L-threonine. O-Phospho-4-hydroxy-L-threonine + 2-Oxoglutarate <=> 2-Oxo-3-hydroxy-4-phosphobutanoate + L-Glutamate (R05085, EC 2.6.1.52). Catalysed by phosphoserine aminotransferase: serC (GH975_05475).
Step 4: O-Phospho-4-hydroxy-L-threonine => 2-Amino-3-oxo-4-phosphonooxybutyrate. O-Phospho-4-hydroxy-L-threonine + NAD+ <=> 2-Amino-3-oxo-4-phosphonooxybutyrate + NADH + H+ (R05681, EC 1.1.1.262). Catalysed by 4-hydroxythreonine-4-phosphate dehydrogenase: pdxA (GH975_08330).
Step 5: 2-Amino-3-oxo-4-phosphonooxybutyrate => 3-Amino-2-oxopropyl phosphate. 2-Amino-3-oxo-4-phosphonooxybutyrate <=> 3-Amino-2-oxopropyl phosphate + CO2 (R07406, EC 1.1.1.262). Catalysed by 4-hydroxythreonine-4-phosphate dehydrogenase: pdxA.
Step 6: 3-Amino-2-oxopropyl phosphate => Pyridoxine phosphate. 3-Amino-2-oxopropyl phosphate + 1-Deoxy-D-xylulose 5-phosphate <=> Pyridoxine phosphate + Orthophosphate + 2 H2O (R05838, EC 2.6.99.2). Catalysed by pyridoxine 5-phosphate synthase: GH975_09160.
Step 7: Pyridoxine phosphate => Pyridoxal phosphate. Pyridoxine phosphate + Oxygen <=> Hydrogen peroxide + Pyridoxal phosphate (R00278, EC 1.4.3.5). Catalysed by pyridoxamine 5'-phosphate oxidase: pdxH (GH975_02025).

Further reactions:
- O-Phospho-4-hydroxy-L-threonine => 4-Hydroxy-L-threonine. O-Phospho-4-hydroxy-L-threonine + H2O <=> 4-Hydroxy-L-threonine + Orthophosphate (R05086, EC 4.2.3.1). Catalysed by threonine synthase: GH975_09455.
- Pyridoxine <=> Pyridoxal. Pyridoxine + Oxygen <=> Pyridoxal + Hydrogen peroxide (R01711, EC 1.4.3.5). Catalysed by pyridoxamine 5'-phosphate oxidase: pdxH.
- Pyridoxamine phosphate => Pyridoxal phosphate. Pyridoxamine phosphate + H2O + Oxygen <=> Pyridoxal phosphate + Ammonia + Hydrogen peroxide (R00277, EC 1.4.3.5). Catalysed by pyridoxamine 5'-phosphate oxidase: pdxH.
- Pyridoxamine <=> Pyridoxal. Pyridoxamine + H2O + Oxygen <=> Pyridoxal + Ammonia + Hydrogen peroxide (R01710, EC 1.4.3.5). Catalysed by pyridoxamine 5'-phosphate oxidase: pdxH.
